3-deoxy-D-manno-octulosonate biosynthesis in Aliidiomarina haloalkalitolerans

Class: Carbohydrate biosynthesis. Proteins placed by automatic annotation (unreviewed entries).

Sub-pathway: 3-deoxy-D-manno-octulosonate from D-ribulose 5-phosphate
Step 2 of 3: 3-deoxy-8-phosphooctulonate synthase (EC 2.5.1.55). Genes: kdsA (CWE06_03775, A0A432VZN7)
  D-arabinose 5-phosphate + phosphoenolpyruvate + H2O = 3-deoxy-alpha-D-manno-2-octulosonate-8-phosphate + phosphate [RHEA:14053]
